Sulfur metabolism in Aliivibrio finisterrensis
Subsystem of Aliivibrio_finisterrensis_MAG_01__testmultiplegenomes_RAST_fbamodel_SEED_model (TheMEMOLab/SalmonMicrobialGenomeAtlas_SMGA), a genome-scale metabolic model of Aliivibrio finisterrensis. It holds 3 reactions and 7 genes.
The model file names no subsystems; reactions are grouped by the subsystem or pathway that their identifiers have in BiGG, VMH, KEGG or MetaCyc, so a group may be only a fragment of its pathway.

1. thiosulfate:cyanide sulfurtranserase, EC 2.8.1.1
   HCN + H2S2O3 ⇌ H+ + Sulfite + Thiocyanate  (cytosol_0)
   Genes: Aliivibrio_finisterrensis_MAG_01__testmultiplegenomes.RAST.CDS.965

2. hydrogen-sulfide:NADP+ oxidoreductase, EC 1.8.1.2, 1.8.2.2
   3 NADPH + 3 H+ + Sulfite → 3 H2O + 3 NADP + H2S  (cytosol_0)
   Genes: (Aliivibrio_finisterrensis_MAG_01__testmultiplegenomes.RAST.CDS.794 or Aliivibrio_finisterrensis_MAG_01__testmultiplegenomes.RAST.CDS.1157) and (Aliivibrio_finisterrensis_MAG_01__testmultiplegenomes.RAST.CDS.793 or Aliivibrio_finisterrensis_MAG_01__testmultiplegenomes.RAST.CDS.1158)

3. adenosine 3 5 bisphosphate sulfite oxidized thioredoxin oxidoreductase 3 phosphoadenosine 5 phosphosulfate forming, EC 1.8.4.8
   3-phosphoadenylylsulfate + trdrd → Adenosine 3-5-bisphosphate + H+ + Sulfite + trdox  (cytosol_0)
   Genes: Aliivibrio_finisterrensis_MAG_01__testmultiplegenomes.RAST.CDS.1159 or Aliivibrio_finisterrensis_MAG_01__testmultiplegenomes.RAST.CDS.144

Genes: Aliivibrio_finisterrensis_MAG_01__testmultiplegenomes.RAST.CDS.794, Aliivibrio_finisterrensis_MAG_01__testmultiplegenomes.RAST.CDS.1157, Aliivibrio_finisterrensis_MAG_01__testmultiplegenomes.RAST.CDS.793, Aliivibrio_finisterrensis_MAG_01__testmultiplegenomes.RAST.CDS.1158, Aliivibrio_finisterrensis_MAG_01__testmultiplegenomes.RAST.CDS.965, Aliivibrio_finisterrensis_MAG_01__testmultiplegenomes.RAST.CDS.1159, Aliivibrio_finisterrensis_MAG_01__testmultiplegenomes.RAST.CDS.144